Glycerophospholipid metabolism - Picosynechococcus sp. PCC 7002
KEGG pathway syp00564
Organism: Picosynechococcus sp. PCC 7002 (Prokaryotes > Bacteria > Cyanobacteriota > Picosynechococcus)
Projected from a reference pathway through KEGG orthologs, so not all of it need apply to this organism.
Class: Metabolism > Lipid metabolism

Reactions:
- Phosphatidate => CDP-diacylglycerol. CTP + Phosphatidate <=> Diphosphate + CDP-diacylglycerol (R01799, EC 2.7.7.41). Catalysed by phosphatidate cytidylyltransferase: cdsA (SYNPCC7002_A2479).
- 1,2-Diacyl-sn-glycerol => Phosphatidate. ATP + 1,2-Diacyl-sn-glycerol <=> ADP + Phosphatidate (R02240, EC 2.7.1.107). Catalysed by diacylglycerol kinase (ATP): dgk (SYNPCC7002_A1763).
- sn-Glycero-3-phosphocholine => sn-Glycerol 3-phosphate + Choline. sn-Glycero-3-phosphocholine + H2O <=> Choline + sn-Glycerol 3-phosphate (R01030, EC 3.1.4.46). Catalysed by glycerophosphoryl diester phosphodiesterase: glpQ (SYNPCC7002_A2838).
- sn-Glycerol 3-phosphate <=> Glycerone phosphate. sn-Glycerol 3-phosphate + NAD+ <=> Glycerone phosphate + NADH + H+ (R00842, EC 1.1.1.94). Catalysed by glycerol-3-phosphate dehydrogenase (NAD(P)+): gpsA (SYNPCC7002_A2853).
- 1-Acyl-sn-glycerol 3-phosphate => Phosphatidate. Phosphatidate + CoA <=> 1-Acyl-sn-glycerol 3-phosphate + Acyl-CoA (R02241, EC 2.3.1.51). Catalysed by 1-acyl-sn-glycerol-3-phosphate acyltransferase: plsC (SYNPCC7002_A2396).
- sn-Glycerol 3-phosphate <=> Glycerone phosphate. sn-Glycerol 3-phosphate + NADP+ <=> Glycerone phosphate + NADPH + H+ (R00844, EC 1.1.1.94). Catalysed by glycerol-3-phosphate dehydrogenase (NAD(P)+): gpsA.
- sn-Glycerol 3-phosphate <=> Glycerone phosphate. sn-Glycerol 3-phosphate + FAD <=> Glycerone phosphate + FADH2 (R00848, EC 1.1.5.3). Catalysed by glycerol-3-phosphate dehydrogenase: glpD (SYNPCC7002_A2852).
- sn-Glycerol 3-phosphate => 1-Acyl-sn-glycerol 3-phosphate. Acyl phosphate + sn-Glycerol 3-phosphate <=> 1-Acyl-sn-glycerol 3-phosphate + Orthophosphate (R12241, EC 2.3.1.275). Catalysed by acyl phosphate:glycerol-3-phosphate acyltransferase: SYNPCC7002_A1010.
- sn-Glycero-3-phosphoethanolamine => Ethanolamine + sn-Glycerol 3-phosphate. sn-Glycero-3-phosphoethanolamine + H2O <=> Ethanolamine + sn-Glycerol 3-phosphate (R01470, EC 3.1.4.46). Catalysed by glycerophosphoryl diester phosphodiesterase: glpQ.
- CDP-diacylglycerol => Phosphatidylglycerophosphate. CDP-diacylglycerol + sn-Glycerol 3-phosphate <=> CMP + Phosphatidylglycerophosphate (R01801, EC 2.7.8.5). Catalysed by CDP-diacylglycerol---glycerol-3-phosphate 3-phosphatidyltransferase: pgsA (SYNPCC7002_A0877).
